Amino sugar and nucleotide sugar metabolism - Leucobacter luti
KEGG pathway llut00520
Organism: Leucobacter luti (Prokaryotes > Bacteria > Actinomycetota > Leucobacter)
Projected from a reference pathway through KEGG orthologs, so not all of it need apply to this organism.
Class: Metabolism > Glycan biosynthesis and metabolism

UDP-MurNAc biosynthesis, Fru-6P => UDP-MurNAc (module M00995, complete in this genome)
Step 1: D-Fructose 6-phosphate => D-Glucosamine 6-phosphate. L-Glutamine + D-Fructose 6-phosphate <=> L-Glutamate + D-Glucosamine 6-phosphate (R00768, EC 2.6.1.16). Catalysed by glutamine---fructose-6-phosphate transaminase (isomerizing): glmS (K1X41_12835).
Step 2: D-Glucosamine 6-phosphate <=> alpha-D-Glucosamine 1-phosphate. alpha-D-Glucosamine 1-phosphate <=> D-Glucosamine 6-phosphate (R02060, EC 5.4.2.10). Catalysed by phosphoglucosamine mutase: glmM (K1X41_12820).
Step 3: alpha-D-Glucosamine 1-phosphate => N-Acetyl-alpha-D-glucosamine 1-phosphate. Acetyl-CoA + alpha-D-Glucosamine 1-phosphate <=> CoA + N-Acetyl-alpha-D-glucosamine 1-phosphate (R05332, EC 2.3.1.157). Catalysed by bifunctional UDP-N-acetylglucosamine pyrophosphorylase / glucosamine-1-phosphate N-acetyltransferase: glmU (K1X41_14270).
Step 4: N-Acetyl-alpha-D-glucosamine 1-phosphate => UDP-N-acetyl-alpha-D-glucosamine. UTP + N-Acetyl-alpha-D-glucosamine 1-phosphate <=> Diphosphate + UDP-N-acetyl-alpha-D-glucosamine (R00416, EC 2.7.7.23). Catalysed by bifunctional UDP-N-acetylglucosamine pyrophosphorylase / glucosamine-1-phosphate N-acetyltransferase: glmU.
Step 5: UDP-N-acetyl-alpha-D-glucosamine => UDP-N-acetyl-3-(1-carboxyvinyl)-D-glucosamine. Phosphoenolpyruvate + UDP-N-acetyl-alpha-D-glucosamine <=> UDP-N-acetyl-3-(1-carboxyvinyl)-D-glucosamine + Orthophosphate (R00660, EC 2.5.1.7). Catalysed by UDP-N-acetylglucosamine 1-carboxyvinyltransferase: murA (K1X41_00300).
Step 6: UDP-N-acetyl-3-(1-carboxyvinyl)-D-glucosamine => UDP-N-acetylmuramate. UDP-N-acetylmuramate + NAD+ <=> UDP-N-acetyl-3-(1-carboxyvinyl)-D-glucosamine + NADH + H+ (R03191, EC 1.3.1.98). Catalysed by UDP-N-acetylmuramate dehydrogenase: K1X41_11115. Alternatively: UDP-N-acetylmuramate + NADP+ <=> UDP-N-acetyl-3-(1-carboxyvinyl)-D-glucosamine + NADPH + H+ (R03192, EC 1.3.1.98). Catalysed by UDP-N-acetylmuramate dehydrogenase: K1X41_11115.

UDP-Glc biosynthesis, Glc => UDP-Glc (module M00549, complete in this genome)
Step 1: alpha-D-Glucose => alpha-D-Glucose 6-phosphate. ATP + alpha-D-Glucose <=> ADP + alpha-D-Glucose 6-phosphate (R01786, EC 2.7.1.2). Catalysed by glucokinase: K1X41_07350.
Step 2: alpha-D-Glucose 6-phosphate <=> D-Glucose 1-phosphate. D-Glucose 1-phosphate <=> alpha-D-Glucose 6-phosphate (R00959, EC 5.4.2.2). Catalysed by phosphoglucomutase: pgm (K1X41_10995).
Step 3: D-Glucose 1-phosphate <=> UDP-glucose. UTP + D-Glucose 1-phosphate <=> Diphosphate + UDP-glucose (R00289, EC 2.7.7.9). Catalysed by UTP--glucose-1-phosphate uridylyltransferase: K1X41_11935.

UDP-Galf biosynthesis, UDP-Glc => UDP-Galf (module M01004, complete in this genome)
Step 1: UDP-glucose <=> UDP-alpha-D-galactose (R00291, EC 5.1.3.2). Catalysed by UDP-glucose 4-epimerase: galE (K1X41_06485).
Step 2: UDP-alpha-D-galactose <=> UDP-alpha-D-galactofuranose (R00505, EC 5.4.99.9). Catalysed by UDP-galactopyranose mutase: glf (K1X41_06315).

GDP-Man biosynthesis, Fru-6P => GDP-Man (module M01000, partly present)
Step 1: D-Fructose 6-phosphate <=> D-Mannose 6-phosphate. D-Mannose 6-phosphate <=> D-Fructose 6-phosphate (R00772, EC 5.3.1.8). Catalysed by mannose-6-phosphate isomerase: manA (K1X41_06290).
Step 2: D-Mannose 6-phosphate <=> D-Mannose 1-phosphate. Reaction R01818. No gene is listed for this step.
Step 3: D-Mannose 1-phosphate <=> GDP-mannose. GTP + D-Mannose 1-phosphate <=> Diphosphate + GDP-mannose (R00885, EC 2.7.7.13). Catalysed by mannose-1-phosphate guanylyltransferase: K1X41_11270.

Further reactions
- D-Glucosamine 6-phosphate => D-Fructose 6-phosphate. D-Glucosamine 6-phosphate + H2O <=> D-Fructose 6-phosphate + Ammonia (R00765, EC 3.5.99.6). Catalysed by glucosamine-6-phosphate deaminase: K1X41_06090, nagB (K1X41_07310).
- UDP-N-acetyl-alpha-D-glucosamine <=> UDP-N-acetyl-D-mannosamine (R00420, EC 5.1.3.14). Catalysed by UDP-N-acetylglucosamine 2-epimerase (non-hydrolysing): wecB (K1X41_02395).
- Chitin => N-Acetyl-D-glucosamine. Chitin + H2O <=> N-Acetyl-D-glucosamine + Chitin (R01206, EC 3.2.1.14). Catalysed by chitinase: K1X41_07155.
- N-Acetyl-D-glucosamine 6-phosphate => D-Glucosamine 6-phosphate. N-Acetyl-D-glucosamine 6-phosphate + H2O <=> D-Glucosamine 6-phosphate + Acetate (R02059, EC 3.5.1.25). Catalysed by N-acetylglucosamine-6-phosphate deacetylase: nagA (K1X41_07305).
- Chitin => Chitobiose. Chitin + H2O <=> Chitobiose + Chitin (R02334, EC 3.2.1.14). Catalysed by chitinase: K1X41_07155.
- Chitobiose => N-Acetyl-D-glucosamine. Chitobiose + H2O <=> 2 N-Acetyl-D-glucosamine (R00022, EC 3.2.1.52). Catalysed by beta-N-acetylhexosaminidase: K1X41_07345.
- alpha-D-Glucose 6-phosphate <=> beta-D-Fructose 6-phosphate (R02740, EC 5.3.1.9). Catalysed by glucose-6-phosphate isomerase: K1X41_01745.
- alpha-D-Glucose 6-phosphate <=> D-Fructose 6-phosphate (R13199, EC 5.3.1.9). Catalysed by glucose-6-phosphate isomerase: K1X41_01745.
- UDP-L-arabinose <=> UDP-L-arabinofuranose (R09009, EC 5.4.99.9). Catalysed by UDP-galactopyranose mutase: glf.

Modules complete in this genome
- UDP-Glc biosynthesis, Glc => UDP-Glc (M00549)
- UDP-GlcNAc biosynthesis, prokaryotes, Fru-6P => UDP-GlcNAc (M00909)
- UDP-MurNAc biosynthesis, Fru-6P => UDP-MurNAc (M00995)
- UDP-Galf biosynthesis, UDP-Glc => UDP-Galf (M01004)
